One subsystem of EMBL GEMs Antarctobacter heliothermus DSM 11445, a genome-scale metabolic model of Antarctobacter heliothermus DSM 11445: 12 reactions and 19 genes.
The model file names no subsystems; reactions are grouped by the subsystem or pathway that their identifiers have in BiGG, VMH, KEGG or MetaCyc, so a group may be only a fragment of its pathway.

1. Alanyl aminopeptidase (cys-gly), EC 3.4.13.18
   Cys-Gly + H2O => L-Cysteine + Glycine  (cytosol)
   Genes: WP_089276793.1 or WP_089278057.1 or WP_089278616.1

2. Cysteine synthase  Thiosulfate, EC 2.5.1.47, 2.5.1.49, 4.2.99.8
   O-Acetyl-L-serine + Reduced thioredoxin + Thiosulfate <=> Acetate + L-Cysteine + H+ + Sulfite + Oxidized thioredoxin  (cytosol)
   Genes: WP_089276067.1

3. Sulfite reductase  NADPH2, EC 1.8.1.2
   5 H+ + 3 NADPH + Sulfite => 3 H2O + Hydrogen sulfide + 3 NADP+  (cytosol)
   Genes: WP_089280344.1

4. Cysteine synthase, EC 2.5.1.65
   O-Acetyl-L-serine + Hydrogen sulfide => Acetate + L-Cysteine + H+  (cytosol)
   Genes: WP_089275974.1 or WP_089276067.1 or WP_089276184.1 or WP_089279832.1

5. Cysteine synthase, EC 2.5.1.47, 2.5.1.65
   O-Acetyl-L-serine + Hydrogen sulfide => Acetate + L-Cysteine  (cytosol)
   Genes: WP_089276067.1

6. Sulfate adenyltransferase, EC 2.7.7.4
   ATP + GTP + H2O + Sulfate => Adenosine 5'-phosphosulfate + GDP + Phosphate + Diphosphate  (cytosol)
   Genes: WP_089279937.1

7. Adenylyl-sulfate kinase, EC 2.7.1.25
   Adenosine 5'-phosphosulfate + ATP => ADP + H+ + 3'-Phosphoadenylyl sulfate  (cytosol)
   Genes: WP_089277284.1

8. Phosphoadenylyl-sulfate reductase (thioredoxin), EC 1.8.4.8
   3'-Phosphoadenylyl sulfate + Reduced thioredoxin => 2 H+ + Adenosine 3',5'-bisphosphate + Sulfite + Oxidized thioredoxin  (cytosol)
   Genes: WP_089276255.1 or WP_089276409.1 or WP_089277676.1

9. 3',5'-bisphosphate nucleotidase, EC 3.1.3.7
   H2O + Adenosine 3',5'-bisphosphate => AMP + Phosphate  (cytosol)
   Genes: WP_089275880.1 or WP_089278729.1

10. Phosphoadenylyl-sulfate reductase (glutaredoxin), EC 1.8.4.8
   Glutaredoxin (reduced) + 3'-Phosphoadenylyl sulfate => Glutaredoxin (oxidized) + 2 H+ + Adenosine 3',5'-bisphosphate + Sulfite  (cytosol)
   Genes: WP_089276421.1

11. Serine O-acetyltransferase, EC 2.3.1.30
   Acetyl-CoA + L-Serine <=> O-Acetyl-L-serine + CoA  (cytosol)
   Genes: WP_089277159.1 or WP_089277528.1

12. O-acetyl-L-serine sulfhydrylase, EC 2.5.1.47
   O-Acetyl-L-serine + Thiosulfate => Acetate + S-Sulfo-L-cysteine  (cytosol)
   Genes: WP_089276067.1 or WP_089276492.1

Genes: WP_089277284.1, WP_089276067.1, WP_089276793.1, WP_089278057.1, WP_089278616.1, WP_089275880.1, WP_089278729.1, WP_089275974.1, WP_089276184.1, WP_089279832.1, WP_089276255.1, WP_089276409.1, WP_089277676.1, WP_089276421.1, WP_089279937.1, WP_089277159.1, WP_089277528.1, WP_089276492.1, WP_089280344.1

Subsystem: Cysteine Metabolism